EMBL GEMs Aquimarina latercula DSM 2041: Lysine biosynthesis
Organism: Aquimarina latercula DSM 2041
4 reactions and 3 genes.
The model file names no subsystems; reactions are grouped by the subsystem or pathway that their identifiers have in BiGG, VMH, KEGG or MetaCyc, so a group may be only a fragment of its pathway.

reaction | equation | compartment | EC | gene rule | PMID
Dihydrodipicolinate reductase (NADH) reversible | 2,3-Dihydrodipicolinate + H+ + NADH <-> NAD+ + 2,3,4,5-Tetrahydrodipicolinate | cytosol | 1.3.1.26 | WP_027395650.1 | -
L-2,3,4,5-tetrahydrodipicolinate N2-acetyltransferase | Acetyl-CoA + H2O + 2,3,4,5-Tetrahydrodipicolinate -> CoA + N-Acetyl-L-2-amino-6-oxopimelate | cytosol | 2.3.1.89 | WP_027391609.1 | -
E N-acetyl-L,L-diaminopimelate aminotransferase | L-Glutamate + N-Acetyl-L-2-amino-6-oxopimelate <-> 2-Oxoglutarate + N6-Acetyl-LL-2,6-diaminoheptanedioate | cytosol | 2.6.1.- | WP_027392206.1 | -
N-acetyl-L,L-diaminopimelate deacetylase | H2O + N6-Acetyl-LL-2,6-diaminoheptanedioate <-> LL-2,6-Diaminoheptanedioate + Acetate | cytosol | 3.5.1.47 | - | -